Nucleotide salvage pathway in Actinomyces ihuae DSM 100538
Subsystem of AGORA2 Actinomyces ihuae DSM 100538, a genome-scale metabolic model of Actinomyces ihuae DSM 100538, version 2.01. It holds 4 reactions and 5 genes.

- Adenine + 5-Phospho-alpha-D-ribose 1-diphosphate => AMP + Diphosphate in the cytosol. Adenine Phosphoribosyltransferase (EC 2.4.2.7, 2.4.2.8), encoded by GCF_001457875__.RAST.CDS.887. Rhea 16612; KEGG R00190; MetaNetX MNXR95482.
- Guanine + 5-Phospho-alpha-D-ribose 1-diphosphate => GMP + Diphosphate in the cytosol. Guanine Phosphoribosyltransferase (EC 2.4.2.22, 2.4.2.7, 2.4.2.8), encoded by GCF_001457875__.RAST.CDS.1370 or GCF_001457875__.RAST.CDS.1780. Rhea 25427; KEGG R01229; MetaNetX MNXR100409.
- Hypoxanthine + 5-Phospho-alpha-D-ribose 1-diphosphate => IMP + Diphosphate in the cytosol. Hypoxanthine Phosphoribosyltransferase (Hypoxanthine) (EC 2.4.2.8), encoded by GCF_001457875__.RAST.CDS.1370. Rhea 17976; KEGG R01132; MetaNetX MNXR100752.
- 5-Phospho-alpha-D-ribose 1-diphosphate + uracil => Diphosphate + UMP in the cytosol. uracil phosphoribosyltransferase (EC 2.4.2.9), encoded by (GCF_001457875__.RAST.CDS.912 or GCF_001457875__.RAST.CDS.2004) and GCF_001457875__.RAST.CDS.912. KEGG R00966; MetaNetX MNXR105142.